# Folate biosynthesis - Tetragenococcus koreensis
KEGG pathway tkr00790
Organism: Tetragenococcus koreensis (Prokaryotes > Bacteria > Bacilli > Tetragenococcus)
Genes are placed on KEGG's reference pathway by orthology. The organism may not use every step.
Class: Metabolism > Metabolism of cofactors and vitamins

Reactions:
- Dihydropteroate => Dihydrofolate. ATP + Dihydropteroate + L-Glutamate <=> ADP + Orthophosphate + Dihydrofolate (R02237, EC 6.3.2.12, 6.3.2.17). Catalysed by dihydrofolate synthase / folylpolyglutamate synthase: C7K43_06360.
- Dihydrofolate <=> Tetrahydrofolate. Tetrahydrofolate + NAD+ <=> Dihydrofolate + NADH + H+ (R00936, EC 1.5.1.3). Catalysed by dihydrofolate reductase: C7K43_04205.
- Dihydrofolate <=> Tetrahydrofolate. Tetrahydrofolate + NADP+ <=> Dihydrofolate + NADPH + H+ (R00939, EC 1.5.1.3). Catalysed by dihydrofolate reductase: C7K43_04205.
- Dihydrofolate <=> Folate. Dihydrofolate + NAD+ <=> Folate + NADH + H+ (R02235, EC 1.5.1.3). Catalysed by dihydrofolate reductase: C7K43_04205.
- Folate => Tetrahydrofolate. Tetrahydrofolate + 2 NAD+ <=> Folate + 2 NADH + 2 H+ (R00937, EC 1.5.1.3). Catalysed by dihydrofolate reductase: C7K43_04205.
- Tetrahydrofolate <=> THF-L-glutamate. ATP + Tetrahydrofolate + L-Glutamate <=> ADP + Orthophosphate + THF-L-glutamate (R00942, EC 6.3.2.17). Catalysed by dihydrofolate synthase / folylpolyglutamate synthase: C7K43_06360.
- Folate => Tetrahydrofolate. Tetrahydrofolate + 2 NADP+ <=> Folate + 2 NADPH + 2 H+ (R00940, EC 1.5.1.3). Catalysed by dihydrofolate reductase: C7K43_04205.
- Dihydrofolate <=> Folate. Dihydrofolate + NADP+ <=> Folate + NADPH + H+ (R02236, EC 1.5.1.3). Catalysed by dihydrofolate reductase: C7K43_04205.
- 7,8-Dihydrobiopterin => Tetrahydrobiopterin. Tetrahydrobiopterin + NADP+ <=> 7,8-Dihydrobiopterin + NADPH + H+ (R11765, EC 1.5.1.3). Catalysed by dihydrofolate reductase: C7K43_04205.
- THF-polyglutamate <=> THF-polyglutamate. ATP + THF-polyglutamate(n) + L-Glutamate <=> ADP + Orthophosphate + THF-polyglutamate(n+1) (R04241, EC 6.3.2.17). Catalysed by dihydrofolate synthase / folylpolyglutamate synthase: C7K43_06360.
